EMBL GEMs Pedobacter cryoconitis PAMC 27485, a genome-scale metabolic model of Pedobacter cryoconitis PAMC 27485: subsystems with one or two reactions
The model file names no subsystems; reactions are grouped by the subsystem or pathway that their identifiers have in BiGG, VMH, KEGG or MetaCyc, so a group may be only a fragment of its pathway.

1 2 Propanediol Catabolism
1. R Propane 1 2 diol dehydratase (12PPDRDH)
   (R)-Propane-1,2-diol → H2O + Propanal  (cytosol)

Urea cycle and metabolism of amino groups
1. 4-Aminobutyraldehyde:NAD+ oxidoreductase (4ABUTD), EC 1.2.1.3
   4-Aminobutanal + H2O + Nicotinamide adenine dinucleotide phosphate → 4-Aminobutanoate + 2 H+ + Nicotinamide adenine dinucleotide phosphate - reduced  (cytosol)
   Genes: WP_068403298.1

Tyrosine metabolism
1. 4 carboxy 2 hydroxymuconate 6 semialdehyde dehydrogenase (4C2HM6SADH), EC 1.2.1.60
   H2O + Nicotinamide adenine dinucleotide + 2-Hydroxy-5-carboxymethylmuconate-Semialdehyde → 2 H+ + Nicotinamide adenine dinucleotide - reduced + 5-Carboxymethyl-2-hydroxymuconate  (cytosol)
2. 2-hydroxyhepta-2,4-diene-1,7-dioate isomerase (HHDDI)
   2-Hydroxyhepta-2-4-dienedioate ⇌ 2-Oxohept-3-ene-1,7-dioate  (cytosol)
   Genes: WP_068396675.1

Carbohydrate Metabolism
1. Acetolactate decarboxylase (ACLDC), EC 4.1.1.5
   (S)-2-Acetolactate + H+ → CO2 + R Acetoin  (cytosol)
   Genes: WP_068402433.1

Pyruvate Met
1. Acylphosphatase (2) (ACYP_2), EC 3.6.1.7
   Acetyl phosphate + H2O → Acetate + H+ + Phosphate  (cytosol)
   Genes: WP_068405547.1

Nucleotides and nucleic acids
1. Deoxycytidine kinase (ADADir), EC 2.7.1.145, 2.7.1.213, 2.7.1.74
   ATP + Deoxycytidine → ADP + DCMP + H+  (cytosol)
   Genes: WP_068396332.1
2. Phosphoribosylaminoimidazole synthetase (PRAIS_1), EC 6.3.3.1
   ATP + 2-(Formamido)-N1-(5-phospho-D-ribosyl)acetamidine → ADP + 5-amino-1-(5-phospho-D-ribosyl)imidazole + H+ + Phosphate  (cytosol)
   Genes: WP_068395577.1

Nucleotides
1. Adenylate kinase (d form) (ADKd)
   DAMP + DATP ⇌ 2 DADP  (cytosol)
   Genes: WP_068406811.1
2. Sulfate adenylyltransferase (SADT), EC 2.7.7.4
   ATP + H+ + Sulfate → Adenosine 5'-phosphosulfate + Diphosphate  (cytosol)
   Genes: WP_068401221.1 and WP_068401224.1

IMP Biosynthesis
1. Phosphoribosylaminoimidazole carboxylase (AIRCr), EC 4.1.1.21
   5-amino-1-(5-phospho-D-ribosyl)imidazole + CO2 ⇌ 5-amino-1-(5-phospho-D-ribosyl)imidazole-4-carboxylate + H+  (cytosol)
   Genes: WP_068399133.1 and WP_068407325.1

Stickland Reaction
1. D-alanine transaminase (ALATA_D), EC 2.6.1.21
   2-Oxoglutarate + D-Alanine ⇌ D-Glutamate + Pyruvate  (cytosol)
   Genes: WP_068397045.1

Glycerolipid metabolism
1. Alcohol dehydrogenase  glycerol  NADP (ALCD19y), EC 1.1.1.72
   D-Glyceraldehyde + H+ + Nicotinamide adenine dinucleotide phosphate - reduced → Glycerol + Nicotinamide adenine dinucleotide phosphate  (cytosol)
   Genes: WP_068395286.1
2. D-Glyceraldehyde dehydrogenase (GLYALDDr), EC 1.2.1.3
   D-Glyceraldehyde + H2O + Nicotinamide adenine dinucleotide → (R)-Glycerate + 2 H+ + Nicotinamide adenine dinucleotide - reduced  (cytosol)
   Genes: WP_068403298.1

Redox Metabolism
1. Peroxidase (multiple substrates) (PRDX), EC 1.11.1.7
   Hydrogen peroxide + Methanol → Formaldehyde + 2 H2O  (cytosol)
   Genes: WP_068402422.1
2. Aldehyde dehydrogenase  formaldehyde  NAD (ALDD1), EC 1.2.1.46
   Formaldehyde + H2O + Nicotinamide adenine dinucleotide → Formate + 2 H+ + Nicotinamide adenine dinucleotide - reduced  (cytosol)
   Genes: WP_068396538.1

Purine metabolism
1. Allantoin transport in via proton symport (ALLTNt2r)
   Allantoin [extracellular space] + H+ [extracellular space] ⇌ Allantoin [cytosol] + H+ [cytosol]
2. Deoxyadenosine kinase (DADNK), EC 2.7.1.76
   ATP + Deoxyadenosine → ADP + DAMP + H+  (cytosol)
   Genes: WP_068396332.1

Starch metabolism
1. Amylose hydrolysis by alpha-1,4-amylase (AMYLe)
   199 H2O + Amylose (n=300 repeat units, alpha-1,4-glc) → 100 D-Glucose + 100 Maltose  (extracellular space)
   Genes: WP_068403608.1

Phenylalanine, tyrosine and tryptophan biosynthesis
1. Anthranilate synthase 2 (ANS2), EC 4.1.3.27
   Chorismate + Ammonium → Anthranilate + H+ + H2O + Pyruvate  (cytosol)
   Genes: WP_068404970.1 and WP_068404972.1

Glycine, serine and threonine metabolism
1. Betaine-aldehyde dehydrogenase (BETALDHx), EC 1.2.1.8
   Betaine aldehyde + H2O + Nicotinamide adenine dinucleotide → Glycine betaine + 2 H+ + Nicotinamide adenine dinucleotide - reduced  (cytosol)
   Genes: WP_068402062.1
2. Glycine-cleavage complex (GCCa), EC 1.4.4.2
   Glycine + H+ + Lipoylprotein → CO2 + S Aminomethyldihydrolipoylprotein  (cytosol)

Alternate Carbon and Nitrogen source, Amines and Polyamines Metabolism
1. Betaine-aldehyde dehydrogenase (BETALDHy), EC 1.2.1.8
   Betaine aldehyde + H2O + Nicotinamide adenine dinucleotide phosphate → Glycine betaine + 2 H+ + Nicotinamide adenine dinucleotide phosphate - reduced  (cytosol)
   Genes: WP_068402062.1

Other function
1. Choline dehydrogenase  FAD dependent (CHOLD2), EC 1.1.99.1
   Choline + Flavin adenine dinucleotide oxidized → Betaine aldehyde + Flavin adenine dinucleotide reduced  (cytosol)
   Genes: WP_068398475.1

cyanophycin metabolism
1. Cyanophycinase (CYPHYC)
   2 H2O + Cyanophycin (multi-Larginyl-poli [L--aspartic acid]) polimer (n+2) → L-Arginine + L-Aspartate + Cyanophycin (multi-Larginyl-poli [L--aspartic acid]) polimer (n)  (cytosol)
   Genes: WP_068404231.1
2. Cyanophycin sinthetase (CYPHYS)
   L-Arginine + L-Aspartate + 2 ATP + Cyanophycin (multi-Larginyl-poli [L--aspartic acid]) polimer (n) → 2 ADP + 2 H+ + 2 Phosphate + Cyanophycin (multi-Larginyl-poli [L--aspartic acid]) polimer (n+2)  (cytosol)
   Genes: WP_068404235.1

Membrane bioenergetics
1. Menauinol oxidase  72 protons (CYTB_B3)
   4 H+ [cytosol] + 0.5 O2 [cytosol] + Menaquinol 7 [cytosol] → H2O [cytosol] + 4 H+ [extracellular space] + Menaquinone 7 [cytosol]
2. NADH dehydrogenase  Menaquinone 7  no proton (NADH4)
   H+ + Nicotinamide adenine dinucleotide - reduced + Menaquinone 7 → Nicotinamide adenine dinucleotide + Menaquinol 7  (cytosol)
   Genes: WP_068401725.1

Folate biosynthesis
1. Dihydroneopterin aldolase (DHNPA_1)
   Dihydroneopterin → Glycolaldehyde + 2 Amino 4 hydroxy 6 hydroxymethyl 7 8 dihydropteridine  (cytosol)
   Genes: WP_068395419.1 or WP_068400684.1
2. PABB, EC 2.6.1.85
   Chorismate + Ammonium → 4-amino-4-deoxychorismate + H2O  (cytosol)
   Genes: WP_068402927.1

UTP/CTP de novo Synthesis
1. DHORD3, EC 1.3.3.1
   (S)-Dihydroorotate + Menaquinone 6 ⇌ Orotate + Menaquinol 6  (cytosol)

Tetrahydrobiopterin
1. 6,7-dihydropteridine reductase (DHPR), EC 1.5.1.34
   H+ + Nicotinamide adenine dinucleotide - reduced + 6,7-Dihydrobiopterin → Nicotinamide adenine dinucleotide + Tetrahydrobiopterin  (cytosol)
   Genes: WP_068403713.1

Energy Metabolism
1. Quinon:iron(III) oxidoreductase (FERIRDe)
   2 Fe3+ [extracellular space] + Ubiquinol [cytosol] → 2 Fe2+ [extracellular space] + 2 H+ [extracellular space] + Ubiquinone [cytosol]

Putative Transporters
1. D-galactarte transport via proton symport, reversible (GALCTt2r)
   D-Galactarate [extracellular space] + H+ [extracellular space] ⇌ D-Galactarate [cytosol] + H+ [cytosol]

One carbon pool by folate
1. Glycine cleavage complex (GCCb), EC 2.1.2.10
   5,6,7,8-Tetrahydrofolate + S Aminomethyldihydrolipoylprotein → 5,10-Methylenetetrahydrofolate + Ammonium + Dihydrolipolprotein  (cytosol)
   Genes: WP_068403846.1 or (WP_068403846.1 and WP_068405573.1)

Glucan Metabolism
1. Glucan hydrolysis by beta-1,4- and beta-1,3 glucosidase (GLS)
   3 H2O + Beta-1,3/1,4-glucan (Barley, n=4, Glc beta1->3,4 Glc) → 4 D-Glucose  (cytosol)
   Genes: WP_068398602.1 or WP_068399691.1
2. Glucan hydrolysis by beta-1,4- and beta-1,3 glucosidase (GLS2)
   5 H2O + Beta-1,3/1,4-glucan (Barley, n=6, Glc beta1->3,4 Glc) → 6 D-Glucose  (cytosol)
   Genes: WP_068398602.1 or WP_068399691.1

Glyoxylate Metabolism
1. Glycolate dehydrogenase (NAD) (GLYCLTDx), EC 1.1.1.79
   Glyoxylate + H+ + Nicotinamide adenine dinucleotide - reduced → Glycolate + Nicotinamide adenine dinucleotide  (cytosol)
   Genes: WP_068395674.1

Glycogen Metabolism
1. Glycogen hydrolysis by samylases (GLYCOe)
   1124 H2O + Glycogen (n=1500 repeat units) (glc alpha 1,4/6 glc) → 750 D-Glucose + 375 Maltose  (extracellular space)
   Genes: WP_068403608.1

Glutathione metabolism
1. Glutathione peridoxase (GTHPi), EC 1.11.1.9
   2 Reduced glutathione + Hydrogen peroxide → Oxidized glutathione + 2 H2O  (cytosol)
   Genes: WP_068398187.1 or WP_068402909.1
2. 5-Oxoproline amidohydrolase (ATP-hydrolysing) (ir) (OPAH), EC 3.5.2.9
   ATP + 2 H2O + 5-Oxoproline → ADP + L-Glutamate + H+ + Phosphate  (cytosol)

Other Amino Acid Metabolism
1. G glutamyltransferase (GTMLT), EC 2.3.2.2
   L-Alanine + Reduced glutathione → Cys-Gly + 5 L Glutamyl L alanine  (cytosol)
   Genes: WP_068403417.1

Terpenoid backbone biosynthesis
1. Hydroxymethylglutaryl-CoA lyase (HMGL), EC 4.1.3.4
   Hydroxymethylglutaryl CoA → Acetoacetate + Acetyl-CoA  (cytosol)
   Genes: WP_068402553.1

Fatty acid elongation
1. B-ketoacyl synthetase (palmitate, n-C16:0) (KAS8), EC 2.3.1.85
   Acetyl-CoA + 20 H+ + 7 Malonyl-CoA + 14 Nicotinamide adenine dinucleotide phosphate - reduced → 7 CO2 + 8 Coenzyme A + 6 H2O + Hexadecanoate (n-C16:0) + 14 Nicotinamide adenine dinucleotide phosphate  (cytosol)
   Genes: WP_068404669.1 and WP_068404926.1

Respiratory chain
1. LDH D1 (LDH_D1)
   D-Lactate + Menaquinone 6 → Pyruvate + Menaquinol 6  (cytosol)
   Genes: WP_068398737.1
2. NADPHQR
   H+ + Nicotinamide adenine dinucleotide phosphate - reduced + Menaquinone 6 → Nicotinamide adenine dinucleotide phosphate + Menaquinol 6  (cytosol)
   Genes: WP_068404605.1

Laminarine Metabolism
1. Laminaribiase (LMN2)
   H2O + Laminaribiose → 2 D-Glucose  (cytosol)
   Genes: WP_068399691.1
2. Laminarinase (extracellular) (LMNe)
   14 H2O + Laminarin (n=30 repeat units, beta -1,3 glc) → 15 Laminaribiose  (extracellular space)
   Genes: WP_068398602.1

Inositol phosphate metabolism
1. Myo Inositol 1 phosphate synthase (MI1PS), EC 5.5.1.4
   D-Glucose 6-phosphate → 1D-myo-Inositol 1-phosphate  (cytosol)
   Genes: WP_068396698.1

Mannitol Metabolism
1. Mannitol dehydrogenase (fructose) (MNLDH2), EC 1.1.1.67
   Nicotinamide adenine dinucleotide + D-Mannitol → D-Fructose + H+ + Nicotinamide adenine dinucleotide - reduced  (cytosol)
   Genes: WP_068398487.1
2. Mannitol dehydrogenase (MNLDHr), EC 1.1.1.255
   Nicotinamide adenine dinucleotide + D-Mannitol ⇌ H+ + D-Mannose + Nicotinamide adenine dinucleotide - reduced  (cytosol)
   Genes: WP_068398487.1

Nicotinate and nicotinamide metabolism
1. NAPRTase (NAPRT), EC 2.4.2.11
   H+ + Nicotinate + 5-Phospho-alpha-D-ribose 1-diphosphate → Nicotinate D-ribonucleotide + Diphosphate  (cytosol)
   Genes: WP_068395480.1

Channel-type facilitator
1. Nitrite transport, extracellular (NARK)
   Nitrite [cytosol] → Nitrite [extracellular space]

Other
1. Ammomnium proton dissociation (NH3c)
   H+ + Ammonia ⇌ Ammonium  (cytosol)
   Genes: none (spontaneous)

Biomass and maintenance functions
1. Nucleoside-triphosphatase (ATP) (NTP1), EC 3.6.4.9
   ATP + H2O → ADP + H+ + Phosphate  (cytosol)
   Genes: WP_068403465.1 or WP_068404665.1 or WP_068405655.1
2. ATP maintenance requirement (ATPM), EC 3.6.1.15, 3.6.1.3, 3.6.1.5
   ATP + H2O → ADP + H+ + Phosphate  (cytosol)
   Genes: none (spontaneous)

Nitrite metabolism
1. NTRARz
   Nitrate + Reduced thioredoxin → H2O + Nitrite + Oxidized thioredoxin  (cytosol)
   Genes: WP_068404771.1

Arabinogalactan biosynthesis
1. Rhamnosyltransferase (LPS O16 antigen biosynthesis) (O16RHAT)
   DTDP-L-rhamnose + Undecaprenyl diphospho N-acetyl-glucosamine → DTDP + H+ + Rhamanosyl-N-acetylglucosamyl-undecaprenyl diphosphate  (cytosol)
   Genes: WP_068398442.1

Gluconeogenesis
1. Pyruvate dehydrogenase (lipoamide) (PDHa), EC 1.2.4.1
   H+ + Pyruvate + Lipoamide → CO2 + S-Acetyldihydrolipoamide  (cytosol)
   Genes: WP_068395555.1
2. Pyruvate dehydrogenase (dihydrolipoamide) reversible (PDHbr), EC 2.3.1.12
   Coenzyme A + S-Acetyldihydrolipoamide ⇌ Acetyl-CoA + Dihydrolipoamide  (cytosol)

Homogentisate Pathway
1. L-Phenylalanine,tetrahydrobiopterin:oxygen oxidoreductase (4-hydroxylating) Phenylalanine, tyrosine and tryptophan biosynthesis EC:1.14.16.1 (PHETHPTOX)
   O2 + L-Phenylalanine + Tetrahydrobiopterin → H2O + L-Tyrosine + 6,7-Dihydrobiopterin  (cytosol)
   Genes: WP_068395094.1

Propanoate metabolism
1. Propionyl-CoA carboxylase (PPCOAC), EC 6.4.1.3
   ATP + Bicarbonate + Propanoyl-CoA → ADP + H+ + (S)-Methylmalonyl-CoA + Phosphate  (cytosol)
   Genes: WP_068403459.1 or (WP_068403459.1 and WP_068405194.1)

Respiration
1. Polyphosphate kinase (PPK2r)
   ATP + Diphosphate → ADP + Inorganic triphosphate  (cytosol)
   Genes: WP_068400909.1 or WP_068401349.1
2. Polyphosphate kinase (PPKr)
   ATP + Phosphate → ADP + Diphosphate  (cytosol)
   Genes: WP_068400909.1 or WP_068401349.1

Vitamin B6 metabolism
1. Pyridoxine oxidase (PYDXNO), EC 1.4.3.5
   O2 + Pyridoxine → Hydrogen peroxide + Pyridoxal  (cytosol)
   Genes: WP_068399145.1

Pyridoxine Metabolism
1. Pyridoxal oxidase (PYDXO), EC 1.4.3.5
   2 Hydrogen peroxide + Pyridoxamine → 2 H2O + Ammonium + 0.5 O2 + Pyridoxal  (cytosol)
   Genes: WP_068399145.1

Raffinose Metabolism
1. Raffinose hydrolyzing enzyme (RAFH), EC 3.2.1.26
   H2O + Raffinose → D-Fructose + Melibiose  (cytosol)
   Genes: WP_068396731.1

Alternate Carbon source
1. Raffinose hydrolase (RAFHpp), EC 3.2.1.26
   H2O + Raffinose → D-Fructose + Melibiose  (periplasm)
   Genes: WP_068396731.1

Fructose and mannose metabolism
1. D sorbitol dehydrogenase  D fructose producing (SBTD_D2), EC 1.1.1.15
   Nicotinamide adenine dinucleotide + D-Sorbitol → D-Fructose + H+ + Nicotinamide adenine dinucleotide - reduced  (cytosol)
   Genes: WP_068398487.1

Secondary transporters
1. D sorbitol transport in via proton symport (SBTt2)
   H+ [extracellular space] + D-Sorbitol [extracellular space] → H+ [cytosol] + D-Sorbitol [cytosol]

Glycogen and sucrose metabolism
1. Sucrose phosphate synthase (SPS), EC 2.4.1.14
   D-Fructose 6-phosphate + UDPglucose → H+ + Sucrose 6-phosphate + UDP  (cytosol)
   Genes: WP_068403165.1

Oxidoreduction of electron transfer metabolites
1. Succinyl-coA reductase (NADPH) (SSCOARy), EC 1.2.1.76
   H+ + Nicotinamide adenine dinucleotide phosphate - reduced + Succinyl-CoA ⇌ Coenzyme A + Nicotinamide adenine dinucleotide phosphate + Succinic semialdehyde  (cytosol)
   Genes: WP_068402062.1

Aromatic Compound degradation
1. Succinyl:benzoate CoA transferase (SUCBZT1)
   4 H+ + Succinyl-CoA + Benzoate ⇌ Succinate + Benzoyl-CoA  (cytosol)
   Genes: WP_068400868.1
2. Succinyl:4-hydroxybenzoate CoA transferase (SUCBZT2)
   4-Hydroxybenzoate + Succinyl-CoA ⇌ Succinate + 4 hydroxybenoyl CoA  (cytosol)
   Genes: WP_068400868.1

SUC transport
1. Sucrose transport in via ABC transport (SUCRabc)
   ATP [cytosol] + H2O [cytosol] + Sucrose [extracellular space] → ADP [cytosol] + H+ [cytosol] + Phosphate [cytosol] + Sucrose [cytosol]

Lipopolysaccharide biosynthesis
1. DTDP-4-dehydrorhamnose reductase (TDPDRRr), EC 1.1.1.133
   DTDP-L-rhamnose + Nicotinamide adenine dinucleotide phosphate ⇌ DTDP-4-dehydro-6-deoxy-L-mannose + H+ + Nicotinamide adenine dinucleotide phosphate - reduced  (cytosol)
   Genes: WP_068405400.1

Cofactor and Prosthetic Group Metabolism
1. Hydrogen peroxide reductase (thioredoxin) (THIORDXi), EC 1.11.1.16
   Hydrogen peroxide + Reduced thioredoxin → 2 H2O + Oxidized thioredoxin  (cytosol)
   Genes: (WP_068402076.1 and WP_068404771.1) or (WP_068403121.1 and WP_068403141.1) or (WP_068404771.1 and WP_068406182.1)

Tryptophan metabolism
1. Tryptophan transaminase (TRPTA), EC 2.6.1.27
   2-Oxoglutarate + L-Tryptophan ⇌ L-Glutamate + Indolepyruvate  (cytosol)
   Genes: WP_068395761.1 or WP_068399476.1 or WP_068400579.1 or WP_068400656.1 or WP_068405486.1 or WP_068407170.1

Aminosugar metabolism
1. UDP-N-acetyl-D-glucosamine 2-epimerase (Hydrolysis) (UAG2EMA), EC 5.1.3.7
   H2O + UDP-N-acetyl-D-glucosamine → N-Acetyl-D-mannosamine + H+ + UDP  (cytosol)
   Genes: WP_068405436.1